Pathway: Glycerolipid metabolism - Pandoraea pulmonicola
KEGG pathway ppul00561
Organism: Pandoraea pulmonicola (Prokaryotes > Bacteria > Betaproteobacteria > Pandoraea)
Genes are placed on KEGG's reference pathway by orthology. The organism may not use every step.
Class: Metabolism > Lipid metabolism

## Reactions
- 1-Acyl-sn-glycerol 3-phosphate => Phosphatidate. Phosphatidate + CoA <=> 1-Acyl-sn-glycerol 3-phosphate + Acyl-CoA (R02241, EC 2.3.1.51). Catalysed by 1-acyl-sn-glycerol-3-phosphate acyltransferase: RO07_04825, RO07_05125.
- 1-Acylglycerol => Glycerol. 1-Acylglycerol + H2O <=> Glycerol + Fatty acid (R01351, EC 3.1.1.23). Catalysed by acylglycerol lipase: RO07_15160.
- Glycerol => sn-Glycerol 3-phosphate. ATP + Glycerol <=> ADP + sn-Glycerol 3-phosphate (R00847, EC 2.7.1.30). Catalysed by glycerol kinase: RO07_24245.
- Acyl phosphate + sn-Glycerol 3-phosphate => 1-Acyl-sn-glycerol 3-phosphate. Acyl phosphate + sn-Glycerol 3-phosphate <=> 1-Acyl-sn-glycerol 3-phosphate + Orthophosphate (R12241, EC 2.3.1.275). Catalysed by acyl phosphate:glycerol-3-phosphate acyltransferase: RO07_03345.
- 1,2-Diacyl-sn-glycerol => 1,2-Diacyl-3-alpha-D-glucosyl-sn-glycerol. UDP-glucose + 1,2-Diacyl-sn-glycerol <=> UDP + 1,2-Diacyl-3-alpha-D-glucosyl-sn-glycerol (R10850, EC 2.4.1.337). Catalysed by 1,2-diacylglycerol 3-alpha-glucosyltransferase/glucuronosyltransferase: RO07_23700.
- D-Glyceraldehyde <=> D-Glycerate. D-Glyceraldehyde + NAD+ + H2O <=> D-Glycerate + NADH + H+ (R01752, EC 1.2.1.3). Catalysed by aldehyde dehydrogenase (NAD+): RO07_00865, RO07_15425, RO07_20170.
- D-Glycerate => 2-Phospho-D-glycerate. D-Glycerate + ATP <=> 2-Phospho-D-glycerate + ADP (R08572, EC 2.7.1.165). Catalysed by glycerate 2-kinase: RO07_24265.
- Acyl-[acyl-carrier protein] => Acyl phosphate. Acyl-[acyl-carrier protein] + Orthophosphate <=> Acyl phosphate + Acyl-carrier protein (R12240, EC 2.3.1.274). Catalysed by phosphate acyltransferase: RO07_04200.

## Compounds on the reference map, across all species
UDP-glucose; Acyl-CoA; sn-Glycerol 3-phosphate; D-Glucose 1-phosphate; Glycerone phosphate; Glycerol; Fatty acid; Acyl-[acyl-carrier protein]; Glycerone; 3-Phospho-D-glycerate; D-Glycerate; Phosphatidate; Triacylglycerol; D-Glyceraldehyde; 2-Phospho-D-glycerate; 1,2-Diacyl-sn-glycerol; 1-Acyl-sn-glycerol 3-phosphate; 3-Hydroxypropanal; 1-Acylglycerol; Acyl phosphate; Propane-1,3-diol; 1,2-Diacyl-3-beta-D-galactosyl-sn-glycerol; 3-D-Glucosyl-1,2-diacylglycerol; 2-Acyl-3-O-(beta-D-galactosyl)-sn-glycerol; 1,2-Diacyl-3-[3-(alpha-D-N-acetylneuraminyl)-beta-D-galactosyl]-sn-glycerol; 3-beta-D-Galactosyl-sn-glycerol; Digalactosyl-diacylglycerol; Acyl1-monogalactosyl-diacylglycerol; Diglucosyldiacylglycerol; Glycerophosphoglycoglycerolipid; Lipoteichoic acid; 1,2-Diacyl-3-alpha-D-glucosyl-sn-glycerol; alpha-Kojibiosyldiacylglycerol; UDP-6-sulfoquinovose; Sulfoquinovosyldiacylglycerol; Glycerophosphoglycoglycerolipid; Lipoteichoic acid; 1,2-Diacyl-3-O-[beta-D-galactosyl-(1->6)-beta-D-galactosyl]-sn-glycerol

## Related pathways
- Glycolysis / Gluconeogenesis; Fatty acid degradation; Glycerophospholipid metabolism
